MapMan bin: Photosynthesis > photophosphorylation > photosystem II > photosynthetic acclimation > thylakoid grana stacking > regulatory factor (RIQ)
Species: Tarenaya hassleriana
Database: MapMan bin assignment (PLAZA 5.0)
Identifier: 1.1.1.5.4.1
Parent bin: Photosynthesis > photophosphorylation > photosystem II > photosynthetic acclimation > thylakoid grana stacking

Genes assigned to this bin (2):
- THA.LOC104808326
- THA.LOC104801155
